Organism: Desulfocapsa sulfexigens DSM 10523, genome GCF_000341395.1 (Thermodesulfobacteriota); 11 of 15 orthologous groups of one pathway present.

- NuoB, NADH:ubiquinone oxidoreductase 20 kD subunit (chain B) or related Fe-S oxidoreductase (COG0377; EC 7.1.1.2): UWK_RS17655 (WP_208598531.1, 163 aa)
- NuoD, NADH:ubiquinone oxidoreductase 49 kD subunit (chain D) (COG0649; EC 7.1.1.2): UWK_RS17665 (WP_015405758.1, 372 aa)
- NuoK, NADH:ubiquinone oxidoreductase subunit 11 or 4L (chain K) (COG0713; EC 7.1.1.2): UWK_RS17685 (WP_015405762.1, 108 aa)
- NuoA, NADH:ubiquinone oxidoreductase subunit 3 (chain A) (COG0838; EC 7.1.1.2): UWK_RS17650 (WP_015405755.1, 144 aa)
- NuoJ, NADH:ubiquinone oxidoreductase subunit 6 (chain J) (COG0839; EC 7.1.1.2): UWK_RS17680 (WP_015405761.1, 188 aa)
- NuoC, NADH:ubiquinone oxidoreductase 27 kD subunit (chain C) (COG0852; EC 7.1.1.2): UWK_RS17660 (WP_153304930.1, 178 aa)
- NuoH, NADH:ubiquinone oxidoreductase subunit 1 (chain H) (COG1005; EC 7.1.1.2): UWK_RS17670 (WP_015405759.1, 328 aa)
- NuoN, NADH:ubiquinone oxidoreductase subunit 2 (chain N) (COG1007; EC 7.1.1.2): UWK_RS17710 (WP_015405767.1, 470 aa)
- NuoM, NADH:ubiquinone oxidoreductase subunit 4 (chain M) (COG1008; EC 7.1.1.2): UWK_RS17705 (WP_015405766.1, 508 aa)
- NuoL, Membrane H+-translocase/NADH:ubiquinone oxidoreductase subunit 5 (chain L)/Multisubunit Na+/H+ antiporter, MnhA subunit (COG1009; EC 7.1.1.2): UWK_RS17690 (WP_015405763.1, 498 aa)
- NuoI, Formate hydrogenlyase subunit 6/NADH:ubiquinone oxidoreductase 23 kD subunit (chain I) (COG1143; EC 7.1.1.2): UWK_RS00160 (WP_015402319.1, 546 aa), UWK_RS00165 (WP_015402320.1, 787 aa), UWK_RS04260 (WP_015403115.1, 247 aa), UWK_RS05100 (WP_015403286.1, 514 aa), UWK_RS06400 (WP_015403539.1, 621 aa), UWK_RS17215 (WP_015405669.1, 1180 aa), UWK_RS17675 (WP_015405760.1, 156 aa)
Not found in this genome: NuoG (COG1034), NuoF (COG1894), NuoE (COG1905), NDUFA12 (COG3761)

Pathway or system: NADH dehydrogenase.
